One subsystem of Path2Models BMID000000140659, a genome-scale metabolic model of Ruegeria sp. (strain TM1040): 7 reactions and 12 genes.
The model assigns no subsystems; reactions are grouped by the KEGG pathway of their KEGG reaction, so a group may be only a fragment of its pathway. Arrows are two-way because the pipeline did not curate directions.

1. 3-Methylcatechol:oxygen 2,3-oxidoreductase(decyclizing), EC 1.13.11.-, 1.13.11.2
   H(+) + 2-Hydroxy-6-keto-2,4-heptadienoate <-> 3-methylcatechol + dioxygen  (intracellular)
   Genes: TM1040_3467 or MetaCyc_GHCT_3528_MONOMER
   KEGG R04089

2. R05247, EC 1.13.11.-, 1.14.12.-
   H(+) + NADH(2-) + dioxygen + p-cumate <-> cis-5,6-dihydroxy-4-isopropylcyclohexa-1,3-dienecarboxylate + NAD(+)  (intracellular)
   Genes: TM1040_2471
   KEGG R05247

3. acetaldehyde:NAD+ oxidoreductase (CoA-acetylating), EC 1.2.1.10
   H(+) + NADH(2-) + acetyl-CoA(4-) <-> CoA + acetaldehyde + NAD(+)  (intracellular)
   Genes: MetaCyc_GHCT_3385_MONOMER or MetaCyc_GHCT_3441_MONOMER or MetaCyc_GHCT_74_MONOMER or MetaCyc_GHCT_96_MONOMER or MetaCyc_GHCT_447_MONOMER or MetaCyc_GHCT_2700_MONOMER or MetaCyc_GHCT_2828_MONOMER
   KEGG R00228

4. 4-Methylcatechol:oxygen 2,3-oxidoreductase(decyclizing), EC 1.13.11.2
   H(+) + 2-Hydroxy-5-methyl-cis,cis-muconic semialdehyde <-> dioxygen + 4-methylcatechol  (intracellular)
   Genes: TM1040_3467 or MetaCyc_GHCT_3528_MONOMER
   KEGG R05295

5. 2-Hydroxy-5-methyl-cis,cis-muconate 2-Oxo-5-methyl-cis-muconate isomerase, EC 5.3.2.-
   2-Hydroxy-5-methyl-cis,cis-muconate <-> 5-methyl-2-oxo-3-hexene-1,6-dioate  (intracellular)
   Genes: TM1040_3281
   KEGG R05389

6. R05297, EC 4.2.1.132, 4.2.1.80
   2-Hydroxy-cis-hex-2,4-dienoate + H2O <-> 4-hydroxy-2-oxohexanoate  (intracellular)
   Genes: MetaCyc_GHCT_3525_MONOMER
   KEGG R05297, R05864

7. R05298, EC 4.1.3.-, 4.1.3.39
   pyruvate + propanal <-> 4-hydroxy-2-oxohexanoate  (intracellular)
   KEGG R05298

Genes: TM1040_2471, TM1040_3467, MetaCyc_GHCT_3528_MONOMER, TM1040_3281, MetaCyc_GHCT_3385_MONOMER, MetaCyc_GHCT_3441_MONOMER, MetaCyc_GHCT_74_MONOMER, MetaCyc_GHCT_96_MONOMER, MetaCyc_GHCT_447_MONOMER, MetaCyc_GHCT_2700_MONOMER, MetaCyc_GHCT_2828_MONOMER, MetaCyc_GHCT_3525_MONOMER

Subsystem: Xylene degradation